Organism: Homo sapiens
Evidence: text mining, prediction, high-throughput screens or automatic expansion of pathway diagrams; not curated as such by hand

Text-mined or predicted regulation:
- SMARCA1 (SWI/SNF-related matrix-associated actin-dependent regulator of chromatin subfamily A member 1) induces transcription of [this gene product] [ExTRI; PMID 3545494]
- Transcription factors without a cited paper, each regulates transcription of [this gene product]: AR, E2F4, EGR1, ETS1, FOS, FOXA1, FOXP1, HNF4A, MITF, SOX2, STAT1, TFAP2C [PAZAR, DoRothEA confidence D]; BDP1, CEBPB, EP300, GTF2B, HSF1, MAFF, MAFK, MYC, POLR3A, PPARGC1A, RAD21, TBP [ENCODE-proximal]; CTCF [ENCODE-proximal, PAZAR, DoRothEA confidence D]; DEAF1, FOXK1 [ReMap, DoRothEA confidence D]; SREBF2 [ENCODE-proximal, ReMap, DoRothEA confidence D]

Target: POLR3E
Identifier: Q9NVU0
Protein name: DNA-directed RNA polymerase III subunit RPC5